One subsystem of EMBL GEMs Idiomarina sediminum DSM 21906, a genome-scale metabolic model of Idiomarina sediminum DSM 21906: 16 reactions and 21 genes.
The model file names no subsystems; reactions are grouped by the subsystem or pathway that their identifiers have in BiGG, VMH, KEGG or MetaCyc, so a group may be only a fragment of its pathway.

1. Cytochrome c oxidase, synechocystis (2 protons)
   4 H+ [cytosol] + 0.5 O2 [periplasm] + 2 Ferrocytochrome c6 [periplasm] => 2 H+ [periplasm] + H2O [periplasm] + 2 Ferricytochrome c6 [periplasm]

2. Cytochrome oxidase bd (ubiquinol-8: 2 protons) (periplasm)
   2 H+ [cytosol] + 0.5 O2 [cytosol] + Ubiquinol-8 [cytosol] => H2O [cytosol] + Ubiquinone-8 [cytosol] + 2 H+ [periplasm]
   Genes: WP_026861302.1 and WP_026861303.1

3. Glucose dehydrogenase (ubiquinone-8 as acceptor) (periplasm)
   Ubiquinone-8 [cytosol] + D-Glucose [periplasm] + H2O [periplasm] => Ubiquinol-8 [cytosol] + D-Gluconate [periplasm] + H+ [periplasm]
   Genes: WP_026861119.1

4. NADH dehydrogenase (menaquinone-8 & 0 protons)
   H+ + Menaquinone 8 + NADH => Menaquinol 8 + NAD+  (cytosol)
   Genes: WP_026860850.1 or WP_026860947.1

5. NADH dehydrogenase (ubiquinone-8 )
   H+ + NADH + Ubiquinone-8 => NAD+ + Ubiquinol-8  (cytosol)
   Genes: WP_026860850.1

6. NADPH Quinone Reductase (Menaquinone-8)
   H+ + Menaquinone 8 + NADPH => Menaquinol 8 + NADP+  (cytosol)
   Genes: WP_026860947.1

7. NAD transhydrogenase, EC 1.6.1.3
   NAD+ + NADPH => NADH + NADP+  (cytosol)
   Genes: WP_026861381.1

8. QRr
   H+ + NADPH + Ubiquinone => NADP+ + Ubiquinol  (cytosol)
   Genes: WP_051207155.1

9. Succinate dehyrdogenase
   FADH2 + Ubiquinone-8 => FAD + Ubiquinol-8  (cytosol)
   Genes: WP_026860222.1 and WP_026860223.1 and WP_026860224.1 and WP_026860225.1

10. Succinate dehydrogenase (irreversible)
   Ubiquinone-8 + Succinate => Fumarate + Ubiquinol-8  (cytosol)
   Genes: WP_026860222.1 and WP_026860223.1 and WP_026860224.1 and WP_026860225.1

11. Thioredoxin reductase (NADPH), EC 1.8.1.9
   H+ + NADPH + Oxidized thioredoxin => NADP+ + Reduced thioredoxin  (cytosol)
   Genes: WP_026862240.1 or WP_034727787.1 or (WP_026860671.1 and WP_026862240.1) or (WP_026862240.1 and WP_034727787.1)

12. CYO1b
   0.5 O2 + 2 Ferrocytochrome c C42H53FeN8O6S2 => H2O + 2 Ferricytochrome c  (cytosol)
   Genes: WP_026861356.1 and WP_026861357.1 and WP_026861358.1 and WP_034728229.1

13. CYO1 KT
   2 H+ [cytosol] + Ubiquinol-8 [cytosol] + 2 Ferricytochrome c [cytosol] => Ubiquinone-8 [cytosol] + 2 H+ [periplasm] + 2 Ferrocytochrome c C42H53FeN8O6S2 [cytosol]
   Genes: WP_026861458.1 and WP_026861459.1 and WP_034727876.1

14. Dimethyl sulfoxide reductase (Demethylmenaquinol 8) (periplasm)
   2-Demethylmenaquinol 8 [cytosol] + Dimethyl sulfoxide [periplasm] => 2-Demethylmenaquinone 8 [cytosol] + Dimethyl sulfide [periplasm] + H2O [periplasm]

15. NADH dehydrogenase (demethylmenaquinone-8 & 0 protons)
   2-Demethylmenaquinone 8 + H+ + NADH => 2-Demethylmenaquinol 8 + NAD+  (cytosol)
   Genes: WP_026860850.1

16. Trimethylamine N-oxide reductase (demethylmenaquinol 8) (periplasm)
   2-Demethylmenaquinol 8 [cytosol] + H+ [periplasm] + Trimethylamine N-oxide [periplasm] => 2-Demethylmenaquinone 8 [cytosol] + H2O [periplasm] + Trimethylamine [periplasm]

Subsystem: Oxidative Phosphorylation